EMBL GEMs Legionella clemsonensis CDC D5610: Transport
Organism: Legionella clemsonensis CDC D5610
41 reactions and 31 genes.
The model file names no subsystems; reactions are grouped by the subsystem or pathway that their identifiers have in BiGG, VMH, KEGG or MetaCyc, so a group may be only a fragment of its pathway.

1. 2 Phosphoglycolate transport inout via proton symport
   H+ [extracellular space] + 2-Phosphoglycolate [extracellular space] ⇌ 2-Phosphoglycolate [cytosol] + H+ [cytosol]

2. L-arabinose transport via proton symport
   L-Arabinose [extracellular space] + H+ [extracellular space] ⇌ L-Arabinose [cytosol] + H+ [cytosol]
   Genes: WP_094091011.1

3. Calcium efflux  via ABC system, EC 3.6.3, 3.6.3.8
   ATP [cytosol] + Calcium [cytosol] + H2O [cytosol] → ADP [cytosol] + H+ [cytosol] + Phosphate [cytosol] + Calcium [extracellular space]
   Genes: WP_014843646.1

4. Cadminum transport out via antiport
   Cadmium [cytosol] + H+ [extracellular space] + Potassium [extracellular space] → H+ [cytosol] + Potassium [cytosol] + Cadmium [extracellular space]
   Genes: WP_094090138.1

5. Copper export via ATPase, EC 3.6.3.4
   ATP [cytosol] + Cu2+ [cytosol] + H2O [cytosol] → ADP [cytosol] + H+ [cytosol] + Phosphate [cytosol] + Cu2+ [extracellular space]
   Genes: WP_014843654.1

6. D-serine transport via proton symport
   H+ [extracellular space] + D-Serine [extracellular space] ⇌ H+ [cytosol] + D-Serine [cytosol]

7. Iron (II) transport via ABC system
   ATP [cytosol] + H2O [cytosol] + Fe2+ [extracellular space] → ADP [cytosol] + Fe2+ [cytosol] + H+ [cytosol] + Phosphate [cytosol]
   Genes: WP_094090014.1

8. Formate transport out via proton antiport
   Formate [cytosol] + H+ [extracellular space] → H+ [cytosol] + Formate [extracellular space]

9. D galactose transport in via proton symport
   D-Galactose [extracellular space] + H+ [extracellular space] → D-Galactose [cytosol] + H+ [cytosol]
   Genes: WP_094091011.1

10. D-galacturonate transport via proton symport, reversible
   D-Galacturonate [extracellular space] + H+ [extracellular space] ⇌ D-Galacturonate [cytosol] + H+ [cytosol]
   Genes: WP_094092075.1 or WP_094092237.1

11. D-glucuronate transport via proton symport, reversible
   D-Glucuronate [extracellular space] + H+ [extracellular space] ⇌ D-Glucuronate [cytosol] + H+ [cytosol]
   Genes: WP_094092075.1 or WP_094092237.1

12. L glutamate transport via proton symport  reversible
   L-Glutamate [extracellular space] + H+ [extracellular space] ⇌ L-Glutamate [cytosol] + H+ [cytosol]
   Genes: WP_094092213.1

13. Na+/glutamate symport
   L-Glutamate [extracellular space] + Sodium [extracellular space] → L-Glutamate [cytosol] + Sodium [cytosol]
   Genes: WP_094092213.1

14. Glycine betaine transport via proton symport, reversible
   Glycine betaine [extracellular space] + H+ [extracellular space] ⇌ Glycine betaine [cytosol] + H+ [cytosol]

15. Sn-Glycerol 3-phosphate transport via ABC system, EC 3.6.3.20
   ATP [cytosol] + H2O [cytosol] + Glycerol 3-phosphate [extracellular space] → ADP [cytosol] + Glycerol 3-phosphate [cytosol] + H+ [cytosol] + Phosphate [cytosol]
   Genes: WP_094091087.1 and WP_094091088.1 and WP_094091089.1 and WP_094091343.1

16. Hexadecanoate transport via proton symport
   H+ [periplasm] + Hexadecanoate (n-C16:0) [periplasm] → H+ [cytosol] + Hexadecanoate (n-C16:0) [cytosol]
   Genes: WP_094092262.1

17. L histidine reversible transport via proton symport
   H+ [extracellular space] + L-Histidine [extracellular space] ⇌ H+ [cytosol] + L-Histidine [cytosol]
   Genes: WP_094090586.1

18. Indoleacetaldehyde transport  extracellular
   Indole 3 acetaldehyde [cytosol] ⇌ Indole 3 acetaldehyde [extracellular space]

19. L isoleucine reversible transport via proton symport
   H+ [extracellular space] + L-Isoleucine [extracellular space] ⇌ H+ [cytosol] + L-Isoleucine [cytosol]
   Genes: WP_094089937.1

20. Potassium ABC transporter, EC 3.6.3.12
   ATP [cytosol] + H2O [cytosol] + Potassium [extracellular space] → ADP [cytosol] + H+ [cytosol] + Potassium [cytosol] + Phosphate [cytosol]
   Genes: WP_094091135.1 and WP_094091136.1 and WP_094092316.1

21. L leucine reversible transport via proton symport
   H+ [extracellular space] + L-Leucine [extracellular space] ⇌ H+ [cytosol] + L-Leucine [cytosol]
   Genes: WP_094089937.1

22. MAN6P transport inout via proton symport
   H+ [extracellular space] + D-Mannose 6-phosphate [extracellular space] ⇌ H+ [cytosol] + D-Mannose 6-phosphate [cytosol]

23. L-methionine transport via ABC system
   ATP [cytosol] + H2O [cytosol] + L-Methionine [extracellular space] → ADP [cytosol] + H+ [cytosol] + L-Methionine [cytosol] + Phosphate [cytosol]
   Genes: WP_094091581.1 and WP_094091582.1 and WP_094091583.1

24. Manganese transport in via proton symport
   H+ [extracellular space] + Mn2+ [extracellular space] → H+ [cytosol] + Mn2+ [cytosol]
   Genes: WP_094090639.1

25. Sodium proton antiporter (H:NA is 2)
   Sodium [cytosol] + 2 H+ [extracellular space] → 2 H+ [cytosol] + Sodium [extracellular space]
   Genes: WP_094092332.1

26. Nickel transport via ABC system, EC 3.6.3.24
   ATP [cytosol] + H2O [cytosol] + Nickel [extracellular space] → ADP [cytosol] + H+ [cytosol] + Nickel [cytosol] + Phosphate [cytosol]

27. O-antigen unit (O5) translocase
   H+ [periplasm] + Undecaprenyl diphosphate galactose-rhamnose-mannose-abequose-acetyl [cytosol] → H+ [cytosol] + Undecaprenyl diphosphate galactose-rhamnose-mannose-abequose-acetyl [periplasm]

28. O-antigen unit (O5) translocase
   Undecaprenyl diphosphate galactose-rhamnose-mannose-abequose-acetyl [periplasm] → Undecaprenyl diphosphate galactose-rhamnose-mannose-abequose-acetyl [extracellular space]

29. PACt2r
   H+ [extracellular space] + Phenylacetic acid [extracellular space] ⇌ H+ [cytosol] + Phenylacetic acid [cytosol]

30. Putrescine transport via ABC system, EC 3.6.3.31
   ATP [cytosol] + H2O [cytosol] + Putrescine [extracellular space] → ADP [cytosol] + H+ [cytosol] + Phosphate [cytosol] + Putrescine [cytosol]
   Genes: WP_094091222.1 and WP_094091223.1 and WP_094091224.1 and WP_094092322.1

31. Agmatine/putrescine antiporter (periplasm)
   Putrescine [cytosol] + Agmatine [periplasm] ⇌ Agmatine [cytosol] + Putrescine [periplasm]

32. D-ribose transport via ABC system, EC 3.6.3.17
   ATP [cytosol] + H2O [cytosol] + D-Ribose [extracellular space] → ADP [cytosol] + H+ [cytosol] + Phosphate [cytosol] + D-Ribose [cytosol]

33. L serine reversible transport via proton symport
   H+ [extracellular space] + L-Serine [extracellular space] ⇌ H+ [cytosol] + L-Serine [cytosol]
   Genes: WP_094091026.1

34. Sulfate transport in via proton symport
   H+ [extracellular space] + Sulfate [extracellular space] → H+ [cytosol] + Sulfate [cytosol]
   Genes: WP_094090112.1 or WP_094090940.1

35. Spermidine transport via ABC system, EC 3.6.3.31
   ATP [cytosol] + H2O [cytosol] + Spermidine [extracellular space] → ADP [cytosol] + H+ [cytosol] + Phosphate [cytosol] + Spermidine [cytosol]
   Genes: WP_094091222.1 and WP_094091223.1 and WP_094091224.1 and WP_094092322.1

36. Sulfur diffusion
   Sulfur [extracellular space] ⇌ Sulfur [cytosol]
   Genes: none (spontaneous)

37. Trehalose  transport via ABC system
   ATP [cytosol] + H2O [cytosol] + Trehalose [extracellular space] → ADP [cytosol] + H+ [cytosol] + Phosphate [cytosol] + Trehalose [cytosol]

38. L tyrosine reversible transport via proton symport
   H+ [extracellular space] + L-Tyrosine [extracellular space] ⇌ H+ [cytosol] + L-Tyrosine [cytosol]
   Genes: WP_094090127.1

39. L valine reversible transport via proton symport
   H+ [extracellular space] + L-Valine [extracellular space] ⇌ H+ [cytosol] + L-Valine [cytosol]
   Genes: WP_094089937.1

40. Zinc transport out via antiport
   Zinc [cytosol] + H+ [extracellular space] + Potassium [extracellular space] → H+ [cytosol] + Potassium [cytosol] + Zinc [extracellular space]
   Genes: WP_094090138.1

41. Zinc transport via ABC system, EC 3.6.3.5
   ATP [cytosol] + H2O [cytosol] + Zinc [extracellular space] → ADP [cytosol] + H+ [cytosol] + Phosphate [cytosol] + Zinc [cytosol]